RNA processing > organelle machinery > RNA modification > rRNA methylation > rRNA methyltransferase (CMAL)
Medicago truncatula, MapMan bin assignment (PLAZA 5.0)

Identifier: 16.11.3.2.1
Parent bin: RNA processing > organelle machinery > RNA modification > rRNA methylation

Genes assigned to this bin (1):
- Medtr1g010070
